Guanine degradation in Zavarzinia compransoris

Class: Purine metabolism. Proteins placed by automatic annotation (unreviewed entries).

Sub-pathway: xanthine from guanine
Step 1 of 1: guanine deaminase (EC 3.5.4.3). Genes: guaD (DKG75_05235, A0A317EBY4)
  guanine + H2O + H(+) = xanthine + NH4(+) [RHEA:14665]
